Pathway: Lipoic acid metabolism - Vibrio owensii
KEGG pathway vow00785
Organism: Vibrio owensii (Prokaryotes > Bacteria > other Gammaproteobacteria > Vibrio)
Derived from the reference map by orthology, which does not show that the pathway is active here.
Class: Metabolism > Metabolism of cofactors and vitamins

Pyruvate oxidation, pyruvate => acetyl-CoA (module M00307, complete in this genome):
1) Pyruvate + Thiamin diphosphate => 2-(alpha-Hydroxyethyl)thiamine diphosphate. Pyruvate + Thiamin diphosphate <=> 2-(alpha-Hydroxyethyl)thiamine diphosphate + CO2 (R00014, EC 1.2.4.1). Catalysed by pyruvate dehydrogenase E1 component: A9237_11330.
2) 2-(alpha-Hydroxyethyl)thiamine diphosphate + Enzyme N6-(lipoyl)lysine <=> [Dihydrolipoyllysine-residue acetyltransferase] S-acetyldihydrolipoyllysine + Thiamin diphosphate (R03270, EC 1.2.4.1). Catalysed by pyruvate dehydrogenase E1 component: A9237_11330.
3) [Dihydrolipoyllysine-residue acetyltransferase] S-acetyldihydrolipoyllysine => Acetyl-CoA + Enzyme N6-(dihydrolipoyl)lysine. Acetyl-CoA + Enzyme N6-(dihydrolipoyl)lysine <=> CoA + [Dihydrolipoyllysine-residue acetyltransferase] S-acetyldihydrolipoyllysine (R02569, EC 2.3.1.12). Catalysed by pyruvate dehydrogenase E2 component (dihydrolipoyllysine-residue acetyltransferase): aceF (A9237_11335).
- Alternative to steps 1-3: Pyruvate => Acetyl-CoA. Pyruvate + CoA + NAD+ <=> Acetyl-CoA + CO2 + NADH + H+ (R00209, EC 1.2.1.104). Catalysed by pyruvate dehydrogenase E1 component: A9237_11330; dihydrolipoyl dehydrogenase: A9237_09940, A9237_11340; pyruvate dehydrogenase E2 component (dihydrolipoyllysine-residue acetyltransferase): aceF.
4) Enzyme N6-(dihydrolipoyl)lysine <=> Enzyme N6-(lipoyl)lysine. Enzyme N6-(dihydrolipoyl)lysine + NAD+ <=> Enzyme N6-(lipoyl)lysine + NADH + H+ (R07618, EC 1.8.1.4). Catalysed by dihydrolipoyl dehydrogenase: A9237_09940, A9237_11340.

Lipoic acid biosynthesis, plants and bacteria, octanoyl-ACP => dihydrolipoyl-E2/H (module M00881, complete in this genome):
1) Octanoyl-[acp] => [Lipoyl-carrier protein E2]-N6-octanoyl-L-lysine. Octanoyl-[acp] + Lipoyl-carrier protein E2 <=> [Lipoyl-carrier protein E2]-N6-octanoyl-L-lysine + Acyl-carrier protein (R12427, EC 2.3.1.181). Catalysed by lipoyl(octanoyl) transferase: A9237_04820.
2) [Lipoyl-carrier protein E2]-N6-octanoyl-L-lysine => Enzyme N6-(dihydrolipoyl)lysine. [Lipoyl-carrier protein E2]-N6-octanoyl-L-lysine + [Fe-S] cluster scaffold protein carrying a [4Fe-4S]2+ cluster + 2 S-Adenosyl-L-methionine + 2 Reduced [2Fe-2S] ferredoxin + 8 H+ <=> Enzyme N6-(dihydrolipoyl)lysine + [Fe-S] cluster scaffold protein + 2 Hydrogen sulfide + 4 Fe2+ + 2 L-Methionine + 2 5'-Deoxyadenosine + 2 Oxidized [2Fe-2S] ferredoxin (R12423, EC 2.8.1.8). Catalysed by lipoyl synthase: A9237_04825.
3) From the substrate of step 1: Octanoyl-[acp] => [Glycine cleavage system H]-N6-octanoyl-L-lysine. Octanoyl-[acp] + Glycine cleavage system H <=> [Glycine cleavage system H]-N6-octanoyl-L-lysine + Acyl-carrier protein (R12428, EC 2.3.1.181). Catalysed by lipoyl(octanoyl) transferase: A9237_04820.
4) [Glycine cleavage system H]-N6-octanoyl-L-lysine => Dihydrolipoylprotein. [Glycine cleavage system H]-N6-octanoyl-L-lysine + [Fe-S] cluster scaffold protein carrying a [4Fe-4S]2+ cluster + 2 S-Adenosyl-L-methionine + 2 Reduced [2Fe-2S] ferredoxin + 8 H+ <=> Dihydrolipoylprotein + [Fe-S] cluster scaffold protein + 2 Hydrogen sulfide + 4 Fe2+ + 2 L-Methionine + 2 5'-Deoxyadenosine + 2 Oxidized [2Fe-2S] ferredoxin (R12424, EC 2.8.1.8). Catalysed by lipoyl synthase: A9237_04825.

Glycine cleavage system (module M00621, complete in this genome):
1) Glycine + Lipoylprotein <=> [Protein]-S8-aminomethyldihydrolipoyllysine + CO2 (R03425, EC 1.4.4.2). Catalysed by glycine cleavage system P protein (glycine dehydrogenase): A9237_20580.
2) [Protein]-S8-aminomethyldihydrolipoyllysine + Tetrahydrofolate <=> Dihydrolipoylprotein + 5,10-Methylenetetrahydrofolate + Ammonia (R04125, EC 2.1.2.10). Catalysed by glycine cleavage system T protein (aminomethyltransferase): gcvT (A9237_20600).
3) Dihydrolipoylprotein <=> Lipoylprotein. Dihydrolipoylprotein + NAD+ <=> Lipoylprotein + NADH + H+ (R03815, EC 1.8.1.4). Catalysed by dihydrolipoyl dehydrogenase: A9237_09940, A9237_11340.
4) From the substrate of step 2: Glycine + Tetrahydrofolate => Ammonia + 5,10-Methylenetetrahydrofolate. Glycine + Tetrahydrofolate + NAD+ <=> 5,10-Methylenetetrahydrofolate + Ammonia + CO2 + NADH + H+ (R01221, EC 1.4.1.27). Catalysed by glycine cleavage system P protein (glycine dehydrogenase): A9237_20580; dihydrolipoyl dehydrogenase: A9237_09940, A9237_11340; glycine cleavage system T protein (aminomethyltransferase): gcvT; glycine cleavage system H protein: A9237_20585.

Further reactions:
- Links Enzyme N6-(dihydrolipoyl)lysine + 2-Methylpropanoyl-CoA and [Dihydrolipoyllysine-residue (2-methylpropanoyl)transferase] S-(2-methylpropanoyl)dihydrolipoyllysine. 2-Methylpropanoyl-CoA + Enzyme N6-(dihydrolipoyl)lysine <=> CoA + [Dihydrolipoyllysine-residue (2-methylpropanoyl)transferase] S-(2-methylpropanoyl)dihydrolipoyllysine (R02662, EC 2.3.1.168). Catalysed by 2-oxoisovalerate dehydrogenase E2 component (dihydrolipoyl transacylase): A9237_19900.
- Links Enzyme N6-(dihydrolipoyl)lysine + (S)-2-Methylbutanoyl-CoA and [Dihydrolipoyllysine-residue (2-methylpropanoyl)transferase] S-(2-methylbutanoyl)dihydrolipoyllysine. (S)-2-Methylbutanoyl-CoA + Enzyme N6-(dihydrolipoyl)lysine <=> CoA + [Dihydrolipoyllysine-residue (2-methylpropanoyl)transferase] S-(2-methylbutanoyl)dihydrolipoyllysine (R03174, EC 2.3.1.168). Catalysed by 2-oxoisovalerate dehydrogenase E2 component (dihydrolipoyl transacylase): A9237_19900.
- Links Enzyme N6-(dihydrolipoyl)lysine + 3-Methylbutanoyl-CoA and [Dihydrolipoyllysine-residue (2-methylpropanoyl)transferase] S-(3-methylbutanoyl)dihydrolipoyllysine. 3-Methylbutanoyl-CoA + Enzyme N6-(dihydrolipoyl)lysine <=> CoA + [Dihydrolipoyllysine-residue (2-methylpropanoyl)transferase] S-(3-methylbutanoyl)dihydrolipoyllysine (R04097, EC 2.3.1.168). Catalysed by 2-oxoisovalerate dehydrogenase E2 component (dihydrolipoyl transacylase): A9237_19900.
- 2-Oxoglutarate + Thiamin diphosphate => 3-Carboxy-1-hydroxypropyl-ThPP. 2-Oxoglutarate + Thiamin diphosphate <=> 3-Carboxy-1-hydroxypropyl-ThPP + CO2 (R00621, EC 1.2.4.2). Catalysed by 2-oxoglutarate dehydrogenase E1 component: A9237_04055.
- 3-Carboxy-1-hydroxypropyl-ThPP + Enzyme N6-(lipoyl)lysine <=> [Dihydrolipoyllysine-residue succinyltransferase] S-succinyldihydrolipoyllysine + Thiamin diphosphate (R03316, EC 1.2.4.2). Catalysed by 2-oxoglutarate dehydrogenase E1 component: A9237_04055.
- Links Thiamin diphosphate + 3-Methyl-2-oxobutanoic acid and 2-Methyl-1-hydroxypropyl-ThPP. 3-Methyl-2-oxobutanoic acid + Thiamin diphosphate <=> 2-Methyl-1-hydroxypropyl-ThPP + CO2 (R07599, EC 1.2.4.4). Catalysed by 2-oxoisovalerate dehydrogenase E1 component subunit alpha: A9237_19910; 2-oxoisovalerate dehydrogenase E1 component subunit beta: A9237_19905.
- Links 2-Methyl-1-hydroxypropyl-ThPP + Enzyme N6-(lipoyl)lysine and Thiamin diphosphate + [Dihydrolipoyllysine-residue (2-methylpropanoyl)transferase] S-(2-methylpropanoyl)dihydrolipoyllysine. 2-Methyl-1-hydroxypropyl-ThPP + Enzyme N6-(lipoyl)lysine <=> [Dihydrolipoyllysine-residue (2-methylpropanoyl)transferase] S-(2-methylpropanoyl)dihydrolipoyllysine + Thiamin diphosphate (R07600, EC 1.2.4.4). Catalysed by 2-oxoisovalerate dehydrogenase E1 component subunit alpha: A9237_19910; 2-oxoisovalerate dehydrogenase E1 component subunit beta: A9237_19905.
- Links Thiamin diphosphate + 4-Methyl-2-oxopentanoate and 3-Methyl-1-hydroxybutyl-ThPP. 4-Methyl-2-oxopentanoate + Thiamin diphosphate <=> 3-Methyl-1-hydroxybutyl-ThPP + CO2 (R07601, EC 1.2.4.4). Catalysed by 2-oxoisovalerate dehydrogenase E1 component subunit alpha: A9237_19910; 2-oxoisovalerate dehydrogenase E1 component subunit beta: A9237_19905.
- Links 3-Methyl-1-hydroxybutyl-ThPP + Enzyme N6-(lipoyl)lysine and Thiamin diphosphate + [Dihydrolipoyllysine-residue (2-methylpropanoyl)transferase] S-(3-methylbutanoyl)dihydrolipoyllysine. 3-Methyl-1-hydroxybutyl-ThPP + Enzyme N6-(lipoyl)lysine <=> [Dihydrolipoyllysine-residue (2-methylpropanoyl)transferase] S-(3-methylbutanoyl)dihydrolipoyllysine + Thiamin diphosphate (R07602, EC 1.2.4.4). Catalysed by 2-oxoisovalerate dehydrogenase E1 component subunit alpha: A9237_19910; 2-oxoisovalerate dehydrogenase E1 component subunit beta: A9237_19905.
- Links Thiamin diphosphate + (S)-3-Methyl-2-oxopentanoic acid and 2-Methyl-1-hydroxybutyl-ThPP. (S)-3-Methyl-2-oxopentanoic acid + Thiamin diphosphate <=> 2-Methyl-1-hydroxybutyl-ThPP + CO2 (R07603, EC 1.2.4.4). Catalysed by 2-oxoisovalerate dehydrogenase E1 component subunit alpha: A9237_19910; 2-oxoisovalerate dehydrogenase E1 component subunit beta: A9237_19905.
- Links 2-Methyl-1-hydroxybutyl-ThPP + Enzyme N6-(lipoyl)lysine and Thiamin diphosphate + [Dihydrolipoyllysine-residue (2-methylpropanoyl)transferase] S-(2-methylbutanoyl)dihydrolipoyllysine. 2-Methyl-1-hydroxybutyl-ThPP + Enzyme N6-(lipoyl)lysine <=> [Dihydrolipoyllysine-residue (2-methylpropanoyl)transferase] S-(2-methylbutanoyl)dihydrolipoyllysine + Thiamin diphosphate (R07604, EC 1.2.4.4). Catalysed by 2-oxoisovalerate dehydrogenase E1 component subunit alpha: A9237_19910; 2-oxoisovalerate dehydrogenase E1 component subunit beta: A9237_19905.
- [Dihydrolipoyllysine-residue succinyltransferase] S-glutaryldihydrolipoyllysine => Enzyme N6-(dihydrolipoyl)lysine + Glutaryl-CoA. Glutaryl-CoA + Enzyme N6-(dihydrolipoyl)lysine <=> CoA + [Dihydrolipoyllysine-residue succinyltransferase] S-glutaryldihydrolipoyllysine (R02571, EC 2.3.1.61). Catalysed by 2-oxoglutarate dehydrogenase E2 component (dihydrolipoamide succinyltransferase): A9237_04050.
- [Dihydrolipoyllysine-residue succinyltransferase] S-succinyldihydrolipoyllysine => Succinyl-CoA + Enzyme N6-(dihydrolipoyl)lysine. Succinyl-CoA + Enzyme N6-(dihydrolipoyl)lysine <=> CoA + [Dihydrolipoyllysine-residue succinyltransferase] S-succinyldihydrolipoyllysine (R02570, EC 2.3.1.61). Catalysed by 2-oxoglutarate dehydrogenase E2 component (dihydrolipoamide succinyltransferase): A9237_04050.

Modules complete in this genome:
- Glycine cleavage system (M00621)
- Pyruvate oxidation, pyruvate => acetyl-CoA (M00307)
- Lipoic acid biosynthesis, plants and bacteria, octanoyl-ACP => dihydrolipoyl-E2/H (M00881)
